Membrane bioenergetics in Nonomuraea jiangxiensis CGMCC 4 6533
Subsystem of EMBL GEMs Nonomuraea jiangxiensis CGMCC 4 6533, a genome-scale metabolic model of Nonomuraea jiangxiensis CGMCC 4 6533. It holds 4 reactions and 7 genes.
The model file names no subsystems; reactions are grouped by the subsystem or pathway that their identifiers have in BiGG, VMH, KEGG or MetaCyc, so a group may be only a fragment of its pathway.

reaction | equation | compartment | EC | gene rule | PMID
FMN reductase  NADPH dependent | FMN + H+ + NADPH → NADP+ + Flavin mononucleotide reduced | cytosol | - | - | -
Menaquinol oxidase  71 protons | 2 H+ [cytosol] + 0.5 O2 [cytosol] + Menaquinol 7 [cytosol] → H2O [cytosol] + 2 H+ [extracellular space] + Menaquinone 7 [cytosol] | several | - | WP_090936650.1 and WP_090936653.1 | -
NADH dehydrogenase  Menaquinone 7  no proton | H+ + NADH + Menaquinone 7 → NAD+ + Menaquinol 7 | cytosol | - | WP_090932503.1 or WP_090946154.1 or WP_090947082.1 | -
Nitrate reductase | 2 H+ [cytosol] + Nitrate [cytosol] + Menaquinol 7 [cytosol] → H2O [cytosol] + Nitrite [cytosol] + 2 H+ [extracellular space] + Menaquinone 7 [cytosol] | several | - | WP_090946942.1 and WP_090946943.1 | -